MapMan bin: Cell wall organisation > pectin > modification and degradation > polygalacturonase activities
Species: Panicum hallii
Database: MapMan bin assignment (PLAZA 5.0)
Identifier: 21.3.5.1
Parent bin: Cell wall organisation > pectin > modification and degradation
Child terms with annotated genes: Cell wall organisation > pectin > modification and degradation > polygalacturonase activities > polygalacturonase (QRT2) (2); Cell wall organisation > pectin > modification and degradation > polygalacturonase activities > polygalacturonase (QRT3) (1); Cell wall organisation > pectin > modification and degradation > polygalacturonase activities > polygalacturonase (PGX1) (3); Cell wall organisation > pectin > modification and degradation > polygalacturonase activities > non-catalytic polygalacturonase regulator (3)

Cell wall organisation > pectin > modification and degradation > polygalacturonase activities > polygalacturonase (QRT2) (2):
- Pahal.9G041500
- Pahal.9G041300

Cell wall organisation > pectin > modification and degradation > polygalacturonase activities > polygalacturonase (QRT3) (1):
Pahal.7G289100

Cell wall organisation > pectin > modification and degradation > polygalacturonase activities > polygalacturonase (PGX1) (3):
- Pahal.5G282600
- Pahal.3G168700
- Pahal.5G232100

Cell wall organisation > pectin > modification and degradation > polygalacturonase activities > non-catalytic polygalacturonase regulator (3):
- Pahal.2G231200
- Pahal.4G092800
- Pahal.6G178400
